# RNA biosynthesis > RNA polymerase II-dependent transcription > transcription co-activation > SAGA complex > DUB histone deubiquitinating module > component SGF11

Organism: Solanum lycopersicum
Source: MapMan bin assignment (PLAZA 5.0)

Genes assigned to this bin (1):
- Solyc06g082160.4

Identifier: 15.3.4.3.2.1
Parent bin: RNA biosynthesis > RNA polymerase II-dependent transcription > transcription co-activation > SAGA complex > DUB histone deubiquitinating module
